Carnitine metabolism in Caballeronia zhejiangensis

Class: Amine and polyamine metabolism. Proteins placed by automatic annotation (unreviewed entries).

Member: carnitine 3-dehydrogenase (EC 1.1.1.108). Genes: BG60_16290 (A0A656QCD6)
  carnitine + NAD(+) = 3-dehydrocarnitine + NADH + H(+) [RHEA:19265]
